Glycine biosynthesis in Paludibacterium denitrificans

Class: Amino-acid biosynthesis. Proteins placed by automatic annotation (unreviewed entries).

Sub-pathway: glycine from L-serine
Step 1 of 1: glycine hydroxymethyltransferase (EC 2.1.2.1). Genes: glyA (GKE73_12125, A0A844GCZ5)
  (6R)-5,10-methylene-5,6,7,8-tetrahydrofolate + glycine + H2O = (6S)-5,6,7,8-tetrahydrofolate + L-serine [RHEA:15481]
